Organism: Brassica napus

Inferred computationally, by protein orthology, from the curated rice pathway; names of forms and residue numbers follow that pathway's proteins.

Steps (the source gives no order):

Reaction 1: Formation of L-Gln from L-Glu in cytosol
Reaction: NH3 + ATP + L-Glu => ADP + L-Gln + Pi
Compartment: cytosol
Catalysed by: glutamate-ammonia ligase, glutamine synthetase activity (EC 6.3.1.2)
Where:
  L-Glu = L-glutamate(1-)
  L-Gln = L-glutamine zwitterion
  glutamate-ammonia ligase = any of GSBRNA2T00038355001, Homologues of glutamate-ammonia ligase
  Homologues of glutamate-ammonia ligase = any of LOC106360412, GSBRNA2T00101764001, LOC106429263, GSBRNA2T00137462001, GSBRNA2T00123970001, LOC106347406, LOC106402549, GSBRNA2T00153866001
Leads on, in another pathway, to: L-glutamine+2-oxaloglutarate+ 2 reduced ferredoxins->2 L-glutamate+2 oxidized ferredoxins; glutamate synthesis (NADH dependent) plastidic

Reaction 2: nitrate reductase (NADH)
Reaction: H+ + NADH + NO3- => H2O + NAD+ + Nitrite
Compartment: cytosol
Catalysed by: Homologues of nitrate reductase (LOC_OS02G53130), nitrate reductase (NADH) activity (EC 1.7.1.1)
Where:
  NO3- = nitrate
  Homologues of nitrate reductase (LOC_OS02G53130) = any of GSBRNA2T00147913001, NIA2, GSBRNA2T00036494001, GSBRNA2T00080962001, LOC106353470

Genes (14): GSBRNA2T00036494001, GSBRNA2T00038355001, GSBRNA2T00080962001, GSBRNA2T00101764001, GSBRNA2T00123970001, GSBRNA2T00137462001, GSBRNA2T00147913001, GSBRNA2T00153866001, LOC106347406, LOC106353470, LOC106360412, LOC106402549, LOC106429263, NIA2

Pathway: Nitrate assimilation
Plant Reactome R-BNA-1119291; GO: nitrate assimilation (GO:0042128)

Parent pathway: Inorganic nutrients metabolism